RNA processing > organelle machinery > plastidial mRNA stabilisation > ribonucleoprotein (CP33b)
Brachypodium distachyon, MapMan bin assignment (PLAZA 5.0)

Identifier: 16.11.2.4
Parent bin: RNA processing > organelle machinery > plastidial mRNA stabilisation

Genes assigned to this bin (2):
- LOC100839716 (29 kDa ribonucleoprotein, chloroplastic)
- Bradi5g19970
